MapMan bin: External stimuli response > salinity > gibberellin-abscisic acid signalling pathways crosstalk > ubiquitin protein ligase (XERICO)
Species: Oryza alta
Database: MapMan bin assignment (PLAZA 5.0)
Identifier: 26.6.2.2
Parent bin: External stimuli response > salinity > gibberellin-abscisic acid signalling pathways crosstalk

Genes assigned to this bin (4):
GWHGAZTO049111, GWHGAZTO051944, GWHGAZTO095750, GWHGAZTO098366
